Organism: Butyrivibrio proteoclasticus B316, genome GCF_000145035.1 (Clostridia); 3 of 8 orthologous groups of one pathway present.

- PdxB, 4-phosphoerythronate dehydrogenase (COG1052; EC 1.1.1.290): BPR_RS00980 (WP_042256305.1, 320 aa)
- dxs, Deoxyxylulose-5-phosphate synthase (COG1154; EC 2.2.1.7): BPR_RS05050 (WP_013280381.1, 617 aa)
- pdxK, Pyridoxal/pyridoxine/pyridoxamine kinase (COG2240; EC 2.7.1.35): BPR_RS05200 (WP_013280411.1, 276 aa)
Not found in this genome: pdxA (COG1995), pdxJ (COG0854), pdxH (COG0259), SNZ1 (COG0214), SNZ2 (COG0311)

Pathway or system: Pyridoxal phosphate biosynthesis.
